# Ether lipid metabolism - Podospora bellae-mahoneyi
KEGG pathway pbel00565
Organism: Podospora bellae-mahoneyi (Eukaryotes > Fungi > Ascomycetes > Sordariomycetes)
Projected from a reference pathway through KEGG orthologs, so not all of it need apply to this organism.
Only part of this genome's gene assignments is listed here.
Class: Metabolism > Lipid metabolism

Reactions
O-1-Alk-1-enyl-2-acyl-sn-glycero-3-phosphoethanolamine => 1-(1-Alkenyl)-sn-glycero-3-phosphoethanolamine. O-1-Alk-1-enyl-2-acyl-sn-glycero-3-phosphoethanolamine + H2O <=> 1-(1-Alkenyl)-sn-glycero-3-phosphoethanolamine + Carboxylate (R07379, EC 3.1.1.4). Catalysed by TAG lipase / steryl ester hydrolase / phospholipase A2 / LPA acyltransferase: TGL5 (QC761_504780); cytosolic phospholipase A2: QC761_304760.
O-1-Alk-1-enyl-2-acyl-sn-glycero-3-phosphoethanolamine <=> 1-Alkenyl-2-acylglycerol. O-1-Alk-1-enyl-2-acyl-sn-glycero-3-phosphoethanolamine + CMP <=> 1-Alkenyl-2-acylglycerol + CDP-ethanolamine (R07384, EC 2.7.8.1). Catalysed by ethanolaminephosphotransferase: QC761_102100, EPT1 (QC761_120340).
O-1-Alk-1-enyl-2-acyl-sn-glycero-3-phosphoethanolamine => 2-Acyl-1-(1-alkenyl)-sn-glycero-3-phosphate. O-1-Alk-1-enyl-2-acyl-sn-glycero-3-phosphoethanolamine + H2O <=> 2-Acyl-1-(1-alkenyl)-sn-glycero-3-phosphate + Ethanolamine (R07385, EC 3.1.4.4). Catalysed by phospholipase D1/2: QC761_122750, QC761_301360, SPO14 (QC761_402860).
2-Acetyl-1-alkyl-sn-glycero-3-phosphocholine => 1-Organyl-2-lyso-sn-glycero-3-phosphocholine. 2-Acetyl-1-alkyl-sn-glycero-3-phosphocholine + H2O <=> 1-Organyl-2-lyso-sn-glycero-3-phosphocholine + Acetate (R04452, EC 3.1.1.47). Catalysed by platelet-activating factor acetylhydrolase: QC761_106890, QC761_208850, QC761_512800; platelet-activating factor acetylhydrolase IB subunit alpha: LIS1_1 (QC761_210070), LIS1_2 (QC761_501030).
1-Organyl-2-lyso-sn-glycero-3-phosphocholine => 2-Acetyl-1-alkyl-sn-glycero-3-phosphocholine. Acetyl-CoA + 1-Organyl-2-lyso-sn-glycero-3-phosphocholine <=> CoA + 2-Acetyl-1-alkyl-sn-glycero-3-phosphocholine (R03437, EC 2.3.1.67). Catalysed by lysophospholipid acyltransferase: ale1 (QC761_702310).
1-Radyl-2-acyl-sn-glycero-3-phosphocholine => 1-Organyl-2-lyso-sn-glycero-3-phosphocholine. 1-Radyl-2-acyl-sn-glycero-3-phosphocholine + H2O <=> 1-Organyl-2-lyso-sn-glycero-3-phosphocholine + Carboxylate (R07387, EC 3.1.1.4). Catalysed by TAG lipase / steryl ester hydrolase / phospholipase A2 / LPA acyltransferase: TGL5; cytosolic phospholipase A2: QC761_304760.
1-Alkyl-2-acylglycerol => 1-Alkyl-2-acylglycerophosphoethanolamine. CDP-ethanolamine + 1-Alkyl-2-acylglycerol <=> CMP + 1-Alkyl-2-acylglycerophosphoethanolamine (R06364, EC 2.7.8.1). Catalysed by ethanolaminephosphotransferase: QC761_102100, EPT1.
O-Alkylglycerone phosphate => 1-Alkyl-sn-glycero-3-phosphate. 1-Alkyl-sn-glycero-3-phosphate + NADP+ <=> O-Alkylglycerone phosphate + NADPH + H+ (R04360, EC 1.1.1.101). Catalysed by 1-acylglycerone phosphate reductase: AYR1 (QC761_0097270).
